MapMan bin: RNA biosynthesis > transcriptional co-regulation > PIRIN transcriptional co-regulator *(PRN1)
Species: Solanum tuberosum
Database: MapMan bin assignment (Mercator4 v7, UniTato)
Identifier: 14.6.3
Parent bin: RNA biosynthesis > transcriptional co-regulation

Genes assigned to this bin (4):
- Soltu.DM.09G031320
- Soltu.DM.09G031340
- Soltu.DM.12G021340
- Soltu.DM.07G026860
